Organism: Cardamine hirsuta
Source: MapMan bin assignment (PLAZA 5.0)

Genes assigned to this bin (4):
CARHR136860, CARHR167370, CARHR167380, CARHR167620

MapMan bin: Cell wall organisation > cellulose > cellulose synthase complex (CSC) > CSC assembly > regulatory protein (STELLO)
Identifier: 21.1.1.2.1
Parent bin: Cell wall organisation > cellulose > cellulose synthase complex (CSC) > CSC assembly
